Ether lipid biosynthesis in Chordeiles acutipennis

Class: Glycerolipid metabolism. Proteins placed by automatic annotation (unreviewed entries).

Member: alkylglycerone-phosphate synthase (EC 2.5.1.26). Genes: Agps_2 (CHOACU_R04642, A0A7L0TQC9), Agps_0 (CHOACU_R04638, A0A7L0TQE3), Agps_1 (CHOACU_R04640, A0A7L0TSJ9)
  a long chain fatty alcohol + a 1-acylglycerone 3-phosphate = a 1-O-alkylglycerone 3-phosphate + a long-chain fatty acid + H(+) [RHEA:36171]
